Purine nucleoside salvage in Astatotilapia calliptera

Class: Purine metabolism. Proteins placed by automatic annotation (unreviewed entries).

Member: purine-nucleoside phosphorylase (EC 2.4.2.1). Genes: ENSACLG00000003522.2 (A0A3P8NKD6), ENSACLG00000004552.2 (A0A3P8NQ41), ENSACLG00000004900.2 (A0A3P8NR73), ENSACLG00000015046.2 (A0A3P8PYN0), ENSACLG00000021815.2 (A0A3P8QSW1)
  inosine + phosphate = alpha-D-ribose 1-phosphate + hypoxanthine [RHEA:27646]
  guanosine + phosphate = alpha-D-ribose 1-phosphate + guanine [RHEA:13233]
  2'-deoxyguanosine + phosphate = 2-deoxy-alpha-D-ribose 1-phosphate + guanine [RHEA:27738]
  2'-deoxyinosine + phosphate = 2-deoxy-alpha-D-ribose 1-phosphate + hypoxanthine [RHEA:27750]
